Pathway: Phosphotransferase system (PTS) - Oceanimonas pelagia
KEGG pathway ope02060
Organism: Oceanimonas pelagia (Prokaryotes > Bacteria > other Gammaproteobacteria > Oceanimonas)
Derived from the reference map by orthology, which does not show that the pathway is active here.
Class: Environmental Information Processing > Membrane transport

The phosphoenolpyruvate (PEP)-dependent phosphotransferase system (PTS) is a major mechanism used by bacteria for uptake of carbohydrates, particularly hexoses, hexitols, and disaccharides, where the source of energy is from PEP. The PTS consists of two general components, enzyme I (EI) and histidine phosphocarrier protein (HPr), and of membrane-bound sugar specific permeases (enzymes II). Each enzyme II (EII) complex consists of one or two hydrophobic integral membrane domains (domains C and D) and two hydrophilic domains (domains A and B). EII complexes may exist as distinct proteins or as a single multidomain protein. The PTS catalyzes the uptake of carbohydrates and their conversion into their respective phosphoesters during transport. There are four successive phosphoryl transfers in the PTS. Initial autophosphorylation of EI, using PEP as a substrate, is followed by transfer of the phosphoryl group from EI to HPr. EIIA catalyzes the self-phosphoryl transfer from HPr after which the phosphoryl group is transferred to histidine or cysteine residues of EIIB. The sugar is transported through the membrane-bound EIIC and is phosphorylated by the appropriate sugar-specific EIIB.

## Interactions and regulation (reference wiring, genes placed by orthology)
* D-Glucose is linked to crr (relation type not given).
* crr is linked to D-Glucose 6-phosphate (relation type not given).
* ptsP activates PU634_08955 [fruA] by phosphorylation.
* pfkB is linked to beta-D-Fructose 1,6-bisphosphate (relation type not given).
* N-Acetyl-D-glucosamine is linked to nagE (relation type not given).
* nagE is linked to N-Acetyl-D-glucosamine 6-phosphate (relation type not given).
* Maltose/D-Glucose is linked to crr (relation type not given).
* crr is linked to Maltose 6'-phosphate/D-Glucose 6-phosphate (relation type not given).
* ptsP activates PU634_13850 [ptsO] by phosphorylation.
* PU634_13850 [ptsO] activates ptsN by phosphorylation.
* Arbutin/Salicin/Cellobiose is linked to crr (relation type not given).
* crr is linked to Arbutin 6-phosphate/Salicin 6-phosphate/6-Phospho-beta-D-glucosyl-(1,4)-D-glucose (relation type not given).
* Nitrogen is linked to ptsN (relation type not given).
* alpha,alpha-Trehalose is linked to crr (relation type not given).
* crr is linked to alpha,alpha'-Trehalose 6-phosphate (relation type not given).
* N-Acetylmuramate is linked to crr (relation type not given).
* crr is linked to N-Acetylmuramic acid 6-phosphate (relation type not given).

## Genes
* crr (PU634_03030): PTS glucose transporter subunit IIA [K02777; EC 2.7.1.-]
* nagE (PU634_09085): N-acetylglucosamine-specific PTS transporter subunit IIBC [K02804; EC 2.7.1.193]
* ptsP (PU634_08965): phosphoenolpyruvate--protein phosphotransferase [K23993; EC 2.7.3.9, 2.7.1.202]
* PU634_08955: PTS fructose-like transporter subunit IIB [K02770; EC 2.7.1.202]
* pfkB (PU634_08960): 1-phosphofructokinase [K00882; EC 2.7.1.56]
* ptsP (PU634_13210): phosphoenolpyruvate--protein phosphotransferase [K08484; EC 2.7.3.9]
* PU634_13850: HPr family phosphocarrier protein [K08485]
* ptsN (PU634_13840): PTS IIA-like nitrogen regulatory protein PtsN [K02806; EC 2.7.1.-]
